Xylan degradation in Amycolatopsis camponoti

Class: Glycan degradation. Proteins placed by automatic annotation (unreviewed entries).

Other members. Genes: AA23TX_04497 (A0A6I8LVF6)
